Phosphatidylglycerol biosynthesis in Vibrio cholerae O1 biovar El Tor str. N16961

Class: Phospholipid metabolism. Proteins placed by automatic annotation (unreviewed entries).

Sub-pathway: phosphatidylglycerol from CDP-diacylglycerol
Step 2 of 2: phosphatidylglycerophosphatase (EC 3.1.3.27). Genes: VC_2265 (Q9KPU7)
  a 1,2-diacyl-sn-glycero-3-phospho-(1'-sn-glycero-3'-phosphate) + H2O = a 1,2-diacyl-sn-glycero-3-phospho-(1'-sn-glycerol) + phosphate [RHEA:33751]
